RNA processing > RNA modification > thiolation > CTU1-URM1 pathway > CTU1-CTU2 tRNA thiouridylase complex > component CTU1
Aquilegia oxysepala, MapMan bin assignment (PLAZA 5.0)

Identifier: 16.5.5.1.4.1
Parent bin: RNA processing > RNA modification > thiolation > CTU1-URM1 pathway > CTU1-CTU2 tRNA thiouridylase complex

Genes assigned to this bin (1):
- Aqoxy6G01855
